One subsystem of AGORA2 Clostridium innocuum I46, a genome-scale metabolic model of Clostridium innocuum I46, version 2.01: 9 reactions and 10 genes.

- 2 Acetyl-CoA ⇌ Acetoacetyl-CoA + Coenzyme A in the cytosol. Acetyl Coenzyme A C-Acetyltransferase (EC 2.3.1.9), encoded by (Clostridium_innocuum_I46__.RAST.CDS.588 or Clostridium_innocuum_I46__.RAST.CDS.589) or (Clostridium_innocuum_I46__.RAST.CDS.589 or Clostridium_innocuum_I46__.RAST.CDS.588).
- chorismate + L-glutamine → anthranilate + L-glutamate + proton + Pyruvate in the cytosol. anthranilate synthase (EC 4.1.3.27), encoded by (Clostridium_innocuum_I46__.RAST.CDS.4241 or Clostridium_innocuum_I46__.RAST.CDS.4242) and Clostridium_innocuum_I46__.RAST.CDS.4240.
- anthranilate + 5-Phospho-alpha-D-ribose 1-diphosphate → Diphosphate + N-(5-Phospho-D-ribosyl)anthranilate in the cytosol. anthranilate phosphoribosyltransferase (EC 2.4.2.18), encoded by Clostridium_innocuum_I46__.RAST.CDS.4239.
- N-(5-Phospho-D-ribosyl)anthranilate ⇌ 1-(2-Carboxyphenylamino)-1-deoxy-D-ribulose 5-phosphate in the cytosol. phosphoribosylanthranilate isomerase (EC 5.3.1.24), encoded by Clostridium_innocuum_I46__.RAST.CDS.4237.
- 1-(2-Carboxyphenylamino)-1-deoxy-D-ribulose 5-phosphate + proton → C-(3-Indolyl)-glycerol 3-phosphate + Carbon dioxide + Water in the cytosol. indole-3-glycerol-phosphate synthase (EC 4.1.1.48), encoded by Clostridium_innocuum_I46__.RAST.CDS.4238.
- C-(3-Indolyl)-glycerol 3-phosphate + L-serine → Glyceraldehyde 3-phosphate + Water + L-tryptophan in the cytosol. tryptophan synthase (indoleglycerol phosphate) (EC 4.2.1.20), encoded by Clostridium_innocuum_I46__.RAST.CDS.4236 and Clostridium_innocuum_I46__.RAST.CDS.4235.
- C-(3-Indolyl)-glycerol 3-phosphate ⇌ Glyceraldehyde 3-phosphate + Indole in the cytosol. (1S,2R)-1-C-(indol-3-yl)glycerol 3-phosphate (EC 4.2.1.20), encoded by Clostridium_innocuum_I46__.RAST.CDS.4235 and Clostridium_innocuum_I46__.RAST.CDS.4236.
- Indole + L-serine → Water + L-tryptophan in the cytosol. tryptophan synthase (indole) (EC 4.2.1.122, 4.2.1.20), encoded by Clostridium_innocuum_I46__.RAST.CDS.4235 and Clostridium_innocuum_I46__.RAST.CDS.4236.
- chorismate + Ammonium → anthranilate + Water + proton + Pyruvate in the cytosol. anthranilate synthase 2 (EC 4.1.3.27), encoded by Clostridium_innocuum_I46__.RAST.CDS.4240 and (Clostridium_innocuum_I46__.RAST.CDS.4242 or Clostridium_innocuum_I46__.RAST.CDS.4241).

Genes: Clostridium_innocuum_I46__.RAST.CDS.588, Clostridium_innocuum_I46__.RAST.CDS.589, Clostridium_innocuum_I46__.RAST.CDS.4239, Clostridium_innocuum_I46__.RAST.CDS.4241, Clostridium_innocuum_I46__.RAST.CDS.4242, Clostridium_innocuum_I46__.RAST.CDS.4240, Clostridium_innocuum_I46__.RAST.CDS.4238, Clostridium_innocuum_I46__.RAST.CDS.4237, Clostridium_innocuum_I46__.RAST.CDS.4236, Clostridium_innocuum_I46__.RAST.CDS.4235

Subsystem: Tryptophan metabolism